Organism: Halothermothrix orenii H 168, genome GCF_000020485.1 (Clostridia); 11 of 12 orthologous groups of one pathway present.

- ArgJ, Glutamate N-acetyltransferase (ornithine transacetylase) (COG1364; EC 2.3.1.1;EC 2.3.1.35): HORE_RS01530 (WP_012635232.1, 401 aa)
  L-glutamate + acetyl-CoA = N-acetyl-L-glutamate + CoA + H(+); N(2)-acetyl-L-ornithine + L-glutamate = N-acetyl-L-glutamate + L-ornithine
- ArgB, N-acetylglutamate kinase (COG0548; EC 2.7.2.8): HORE_RS01535 (WP_012635233.1, 290 aa)
  N-acetyl-L-glutamate + ATP = N-acetyl-L-glutamyl 5-phosphate + ADP
- ArgC, N-acetyl-gamma-glutamylphosphate reductase (COG0002; EC 1.2.1.38): HORE_RS01525 (WP_012635231.1, 347 aa)
  N-acetyl-L-glutamate 5-semialdehyde + phosphate + NADP(+) = N-acetyl-L-glutamyl 5-phosphate + NADPH + H(+)
- ArgD, Acetylornithine aminotransferase (COG0160; EC 2.6.1.11): HORE_RS07690 (WP_012636410.1, 437 aa)
  N(2)-acetyl-L-ornithine + 2-oxoglutarate = N-acetyl-L-glutamate 5-semialdehyde + L-glutamate
- ArgD, Acetylornithine aminotransferase (COG4992; EC 2.6.1.11;EC 2.6.1.17): HORE_RS01540 (WP_012635234.1, 399 aa), HORE_RS08955 (WP_015923441.1, 462 aa)
  N(2)-acetyl-L-ornithine + 2-oxoglutarate = N-acetyl-L-glutamate 5-semialdehyde + L-glutamate; N-succinyl-(2S,6S)-2,6-diaminopimelate + 2-oxoglutarate = (S)-2-succinylamino-6-oxoheptanedioate + L-glutamate
- ArgE, Acetylornithine deacetylase (COG0624; EC 3.5.1.16): HORE_RS04305 (WP_012635764.1, 464 aa)
  N(2)-acetyl-L-ornithine + H2O = L-ornithine + acetate
- CarA, Carbamoylphosphate synthase small subunit (COG0505; EC 6.3.5.5): HORE_RS01555 (WP_226984177.1, 371 aa)
  hydrogencarbonate + L-glutamine + 2 ATP + H2O = carbamoyl phosphate + L-glutamate + 2 ADP + phosphate + 2 H(+)
- CarB, Carbamoylphosphate synthase large subunit (COG0458; EC 6.3.5.5): HORE_RS01560 (WP_012635238.1, 1067 aa)
  hydrogencarbonate + L-glutamine + 2 ATP + H2O = carbamoyl phosphate + L-glutamate + 2 ADP + phosphate + 2 H(+)
- ArgF, Ornithine carbamoyltransferase (COG0078; EC 2.1.3.3): HORE_RS03545 (WP_012635611.1, 331 aa)
  carbamoyl phosphate + L-ornithine = L-citrulline + phosphate + H(+)
- ArgG, Argininosuccinate synthase (COG0137; EC 6.3.4.5): HORE_RS01565 (WP_012635239.1, 413 aa)
  L-citrulline + L-aspartate + ATP = 2-(N(omega)-L-arginino)succinate + AMP + diphosphate + H(+)
- ArgH, Argininosuccinate lyase (COG0165; EC 4.3.2.1): HORE_RS01575 (WP_012635241.1, 464 aa)
  2-(N(omega)-L-arginino)succinate = fumarate + L-arginine
Not found in this genome: ArgA (COG1246)

Pathway or system: Arginine biosynthesis.
